Organism: Planococcus massiliensis. Proteins placed by automatic annotation (unreviewed entries).

Sub-pathway: ppGpp from GTP
Step 1 of 2: GTP diphosphokinase (EC 2.7.6.5). Genes: relA (BN1080_01993, A0A098EP25)
  GTP + ATP = guanosine 3'-diphosphate 5'-triphosphate + AMP [RHEA:22088]

Not placed at a step:
Other members. Genes: yjbM (BN1080_01197, A0A098EJ20)

Pathway: ppGpp biosynthesis (purine metabolism) in Planococcus massiliensis.
